# AIF1L
Organism: Homo sapiens
Evidence: text mining, prediction, high-throughput screens or automatic expansion of pathway diagrams; not curated as such by hand
Identifier: Q9BQI0
Protein name: Allograft inflammatory factor 1-like

Text-mined or predicted regulation:
1. Transcription factors without a cited paper, each regulates transcription of AIF1L: ADNP, CBX2, CEBPD, GFI1B, NEUROD1, NR2F2, SREBF1, SREBF2, TFDP1, THAP1, ZKSCAN1, ZNF24 [ReMap, DoRothEA confidence D]; ATF3, BCL3, BDP1, BRF1, BRF2, CTCFL, EP300, ETS1, FOSL1, GATA1, GATA2, GTF2F1, HDAC2, HMGN3, JUND, MAFK, NELFE, NFE2, NR2C2, RAD21, SIX5, SMC3, SPI1, SRF, STAT1, TRIM28, USF2, XRCC4, ZBTB33, ZNF274 [ENCODE-proximal]; CEBPA, CTCF, EGR1, GATA3, MITF, TFAP2C [PAZAR, DoRothEA confidence D]; SETDB1, ZBTB7A, ZNF263 [ENCODE-proximal, ReMap, DoRothEA confidence D]